Clusters of the STRING functional association network
Organism: Malassezia sympodialis ATCC 42132
Each line gives the genes, then the name.

MSYG_2433, MSYG_2944, MSY001_2048, MSY001_2719, MSY001_2981 -> Mixed, incl. Barwin family, and LIS1 homology motif
MSYG_0521, MSYG_1963, MSYG_3464, MSYG_3673, MSY001_1663, MSY001_3372, MSY001_1958 -> Mixed, incl. Negative regulation of transcription by RNA polymerase III, and MAP kinase kinase kinase activity
MSYG_0060, MSYG_0119, MSYG_0282, SIT4, MSYG_0504, MSYG_0603, MSYG_0875, CNB1, MSYG_1178, PPG1, CMD1, MSYG_1193, MSYG_1493, MSYG_1447, MSYG_1647, MSYG_1657, MSYG_1771, MSYG_1838, MSYG_2052, MSYG_2073, MSYG_2091, MSYG_2187, MSYG_2089, MSYG_2292, MSYG_2076, MSYG_2166, MSYG_2405, MSYG_2449, MSYG_2749, MSYG_2734, MSYG_2838, MSYG_2606, MSYG_2925, MSYG_3136, MSYG_3210, MSYG_3922, PPH3, MSYG_4197, MSYG_3954, MSYG_4184, MSYG_4054, CNA1, MSYG_4364, CPR5, FPR1, PPH21, MSY001_1424, MSY001_2257, MSY001_2567, MSY001_2962, MSY001_2739, MSY001_3050, MSY001_3132, MSY001_3165, MSY001_3308, MSY001_0113, MSY001_0485, MSY001_0794, MSY001_2615 -> Mixed, incl. Phosphatase regulator activity, and Protein phosphatase 2A homologues, catalytic domain.
MSYG_0119, MSYG_0282, SIT4, MSYG_0603, CNB1, PPG1, CMD1, MSYG_1193, MSYG_1493, MSYG_1657, MSYG_1838, MSYG_2292, MSYG_2166, MSYG_2449, MSYG_2749, MSYG_2734, MSYG_2838, MSYG_3210, PPH3, MSYG_4197, MSYG_4184, MSYG_4054, CNA1, CPR5, FPR1, PPH21, MSY001_1424, MSY001_2257, MSY001_2567, MSY001_3050, MSY001_3132, MSY001_3165, MSY001_3308, MSY001_0485, MSY001_2615 -> Mixed, incl. Phosphatase complex, and Regulation of dephosphorylation
MSYG_0119, MSYG_0282, SIT4, PPG1, MSYG_1193, MSYG_1838, MSYG_2166, MSYG_2749, MSYG_2838, MSYG_3210, PPH3, MSYG_4197, MSYG_4184, MSYG_4054, PPH21, MSY001_1424, MSY001_2257, MSY001_2567, MSY001_3132, MSY001_3165, MSY001_0485, MSY001_2615 -> Magnesium-dependent protein serine/threonine phosphatase complex, and Regulation of dephosphorylation
MSYG_0119, SIT4, PPG1, MSYG_2166, MSYG_2749, MSYG_2838, MSYG_3210, PPH3, MSYG_4184, PPH21, MSY001_1424, MSY001_2257, MSY001_2567, MSY001_3132, MSY001_3165, MSY001_0485, MSY001_2615 -> Magnesium-dependent protein serine/threonine phosphatase complex, and Serine/Threonine protein phosphatase PP2A-like
SIT4, PPG1, MSYG_2749, MSYG_3210, PPH3, MSYG_4184, MSY001_1424, MSY001_2257, MSY001_2567, MSY001_3165 -> Magnesium-dependent protein serine/threonine phosphatase complex, and Serine/Threonine protein phosphatase PP2A-like
MSYG_3210, PPH3, MSYG_4184, MSY001_1424, MSY001_2567 -> Protein phosphatase 4 complex, and PTPA superfamily
MSYG_2838, PPH21, MSY001_3132, MSY001_0485, MSY001_2615 -> Cyclin A/B1/B2 associated events during G2/M transition
MSYG_0282, MSYG_1193, MSYG_1838, MSYG_4197, MSYG_4054 -> Regulation of protein dephosphorylation, and Serine-threonine protein phosphatase, N-terminal
CNB1, CMD1, MSYG_1493, MSYG_1657, MSYG_2734, CNA1, FPR1 -> Mixed, incl. Calcium-mediated signaling, and Cation channel complex
MSYG_0060, MSYG_0504, MSYG_0875, MSYG_1178, MSYG_1447, MSYG_1647, MSYG_1771, MSYG_2052, MSYG_2187, MSYG_2089, MSYG_2076, MSYG_2405, MSYG_2606, MSYG_2925, MSYG_3136, MSYG_3922, MSYG_3954, MSYG_4364, MSY001_2962, MSY001_2739, MSY001_0794 -> Mixed, incl. Spindle pole body, and Apoptotic execution phase
MSYG_0060, MSYG_0875, MSYG_1178, MSYG_1647, MSYG_2052, MSYG_2187, MSYG_2076, MSYG_2405, MSYG_3136, MSYG_3954, MSY001_0794 -> Mixed, incl. Apoptotic execution phase, and Septum digestion after cytokinesis
MSYG_0060, MSYG_0875, MSYG_2052, MSYG_2187, MSYG_3954, MSY001_0794 -> Mixed, incl. Septum digestion after cytokinesis, and Establishment or maintenance of actin cytoskeleton polarity
MSYG_1178, MSYG_1647, MSYG_2076, MSYG_2405, MSYG_3136 -> Apoptotic execution phase, and Golgi cisterna membrane
MSYG_0504, MSYG_1447, MSYG_1771, MSYG_2089, MSYG_2606, MSYG_2925, MSYG_3922, MSYG_4364, MSY001_2962, MSY001_2739 -> Spindle pole body, and Kinase associated domain 1
MSYG_0270, MSYG_1355, MSYG_2729, MSY001_1053, MSY001_1808 -> Mixed, incl. Cell adhesion, and Mitotic sister chromatid biorientation
MSYG_2606, MSYG_2925, MSYG_3922, MSYG_4364, MSY001_2739 -> Regulation of cell septum assembly, and Signaling by Hippo
MSYG_0388, MSYG_0975, MSYG_1359, MSYG_1482, MSYG_1638, MSYG_1978, MSYG_2045, PRS2, MSYG_2398, MSYG_2690, MSYG_3383, MSYG_4206, MSY001_2611 -> PPM-type phosphatase-like domain, and PDK/BCKDK protein kinase
MSYG_0975, MSYG_1638, MSYG_1978, MSYG_2690, MSYG_3383 -> PPM-type phosphatase, divalent cation binding, and 16S rRNA methyltransferase RsmB/F
MSYG_0388, MSYG_1359, MSYG_2045, PRS2, MSYG_2398 -> PDK/BCKDK protein kinase, and Ribose-phosphate pyrophosphokinase
MSYG_0154, MSYG_0077, MSYG_0309, MSYG_0552, MSYG_0738, MSYG_0733, MSYG_0489, MSYG_0780, MSYG_1013, MSYG_1122, MSYG_1785, MSYG_1982, MSYG_2171, MSYG_2308, MSYG_2477, MSYG_2487, MSYG_2411, MSYG_2494, MSYG_2801, MSYG_2812, MSYG_2822, MSYG_2793, MSYG_2886, MSYG_3080, MSYG_3234, MSYG_3374, MSYG_3357, MSYG_3717, MSYG_3657, MSYG_3825, MSYG_4100, MSYG_4466, MSYG_4486, MSYG_4496, MSY001_1231, MSY001_2198, MSY001_1761, MSY001_2442, MSY001_2818, MSY001_2727, MSY001_2873, MSY001_2936, LST8, MSY001_1040, MSY001_1115, MSY001_3179, MSY001_3381 -> Mixed, incl. Autophagy, and Amino acids regulate mTORC1
MSYG_0154, MSYG_0309, MSYG_0552, MSYG_0738, MSYG_1982, MSYG_2171, MSYG_2308, MSYG_2477, MSYG_2487, MSYG_2812, MSYG_2886, MSYG_3080, MSYG_3374, MSYG_3357, MSYG_3657, MSYG_3825, MSYG_4100, MSYG_4466, MSYG_4496, MSY001_2873, LST8, MSY001_3179 -> Mixed, incl. Amino acids regulate mTORC1, and TORC2 signaling
MSYG_0154, MSYG_0309, MSYG_0738, MSYG_2171, MSYG_2308, MSYG_2477, MSYG_2487, MSYG_2886, MSYG_3374, MSYG_3357, MSYG_3657, MSYG_3825, MSYG_4100, MSYG_4466, MSY001_2873, LST8, MSY001_3179 -> Regulation of TOR signaling, and TOR complex
MSYG_0154, MSYG_0309, MSYG_0738, MSYG_2171, MSYG_2308, MSYG_2477, MSYG_2487, MSYG_3374, MSYG_3657, LST8, MSY001_3179 -> TOR complex, and Gtr1/RagA G protein
MSYG_0309, MSYG_2171, MSYG_2477, MSYG_3374, MSYG_3657, MSY001_3179 -> Response to amino acid, and 3-5 exonuclease
MSYG_0154, MSYG_0738, MSYG_2308, MSYG_2487, LST8 -> TORC2 complex
MSYG_2886, MSYG_3825, MSYG_4100, MSYG_4466, MSY001_2873 -> Seh1-associated complex
MSYG_0077, MSYG_0733, MSYG_0489, MSYG_0780, MSYG_1013, MSYG_1122, MSYG_1785, MSYG_2411, MSYG_2494, MSYG_2801, MSYG_3234, MSYG_3717, MSYG_4486, MSY001_1231, MSY001_2198, MSY001_2442, MSY001_2818, MSY001_2936, MSY001_1040, MSY001_1115, MSY001_3381 -> Phagophore assembly site, and Energy dependent regulation of mTOR by LKB1-AMPK
MSYG_0077, MSYG_0733, MSYG_1013, MSYG_1785, MSYG_2411, MSYG_2494, MSYG_2801, MSYG_3234, MSYG_4486, MSY001_1231, MSY001_2198, MSY001_2442, MSY001_3381 -> Phagophore assembly site, and Autophagy of peroxisome
MSYG_2411, MSYG_2801, MSYG_4486, MSY001_1231, MSY001_2442, MSY001_3381 -> Phagophore assembly site membrane, and Phosphatidylserine catabolic process
MSYG_0780, MSYG_1122, MSYG_3717, MSY001_2818, MSY001_1115 -> Energy dependent regulation of mTOR by LKB1-AMPK
MSYG_0313, MSYG_1055, MSYG_1414, MSYG_2757, MSYG_3782, MSY001_0946 -> Peptidyl-threonine modification, and RHO GTPases Activate NADPH Oxidases
MSYG_0471, MSYG_0496, MSYG_0884, MSYG_1145, MSYG_1177, MSYG_1547, MSYG_2704, MSYG_2789, MSYG_2808, MSYG_2825, MSYG_3012, MSYG_3014, MSYG_3573, MSYG_4053, MSYG_4168, MSYG_4191, MSYG_4285, MSY001_0464, PGA1, TRM5 -> Mixed, incl. tRNA 5-leader removal, and Translesion synthesis by POLI
MSYG_0471, MSYG_0496, MSYG_0884, MSYG_2789, MSYG_3012, MSYG_3014, MSYG_3573, MSYG_4285, MSY001_0464, PGA1 -> Mixed, incl. Translesion synthesis by POLI, and CUE domain
MSYG_0471, MSYG_2789, MSYG_3014, MSYG_4285, PGA1 -> Mixed, incl. Kinetochore adaptor activity, and Translesion synthesis by POLI
MSYG_1177, MSYG_1547, MSYG_2808, MSYG_2825, MSYG_4168 -> tRNA 5-leader removal
MSYG_0197, MSYG_0537, RPL23B, RPL27A, RPL1A, RPL32, RPL24B, RPL11B, MSYG_1492, RPS19A, RPL15B, RPL8B, RPL18A, MSYG_2058, RPS24B, RPL12A, RPL33A, RPS28B, RPL14B, RPL5, MSY001_0160, RPL17B, RPL25, RPL3, RPL7A, RPL34B, RPL30, MSY001_1405, RPP0, RPL20B, RPL4A, RPL2B, RPL19A, RPL31B, RPL21A, RPL16A, RPL10 -> Cytosolic large ribosomal subunit
MSYG_0537, RPL23B, RPL27A, RPL32, RPL24B, RPL11B, MSYG_1492, RPS19A, RPL15B, MSYG_2058, RPL33A, RPL14B, MSY001_0160, RPL25, RPL7A, RPL34B, RPL30, RPL20B, RPL4A, RPL2B, RPL31B, RPL16A -> Cytosolic large ribosomal subunit
RPL23B, RPL32, RPL24B, RPL11B, RPS19A, RPL15B, RPL14B, RPL25, RPL7A, RPL34B, RPL30, RPL20B, RPL4A, RPL2B, RPL31B, RPL16A -> Cytosolic large ribosomal subunit
